Organism: Saprolegnia parasitica CBS 223.65. Proteins placed by automatic annotation (unreviewed entries).

Sub-pathway: protein N(6)-(lipoyl)lysine from octanoyl-[acyl-carrier-protein]
Step 2 of 2: lipoyl synthase (EC 2.8.1.8). Genes: SPRG_10842 (A0A067C4I2)
  [[Fe-S] cluster scaffold protein carrying a second [4Fe-4S](2+) cluster] + N(6)-octanoyl-L-lysyl-[protein] + 2 oxidized [2Fe-2S]-[ferredoxin] + 2 S-adenosyl-L-methionine + 4 H(+) = [[Fe-S] cluster scaffold protein] + N(6)-[(R)-dihydrolipoyl]-L-lysyl-[protein] + 4 Fe(3+) + 2 hydrogen sulfide + 2 5'-deoxyadenosine + 2 L-methionine + 2 reduced [2Fe-2S]-[ferredoxin] [RHEA:16585]

Not placed at a step:
Other members. Genes: SPRG_16470 (A0A067BM15)

Pathway: protein lipoylation via endogenous pathway (protein modification) in Saprolegnia parasitica CBS 223.65.
